A KEGG organism pathway
Organism: Arvicanthis niloticus (African grass rat) (Eukaryotes > Animals > Mammals > Rodents)
Genes are placed on KEGG's reference pathway by orthology. The organism may not use every step.

## Interactions and regulation (reference wiring, genes placed by orthology)
Fabp2 binds Fatty acid.
Fabp1 binds Fatty acid.

## Genes
117709575: gastric triacylglycerol lipase isoform X1 [K14452; EC 3.1.1.3]
117718645: pancreatic triacylglycerol lipase isoform X1 [K14073; EC 3.1.1.3]
117715905: inactive pancreatic lipase-related protein 1 [K14074; EC 3.1.1.3]
117719302: pancreatic lipase-related protein 2 [K14075; EC 3.1.1.3]
Cel (117704395): bile salt-activated lipase [K12298; EC 3.1.1.3, 3.1.1.13]
Pla2g1b (117698243): phospholipase A2 isoform X1 [K01047; EC 3.1.1.4]
Pla2g12a (117706562): group XIIA secretory phospholipase A2 [K01047; EC 3.1.1.4]
Pla2g12b (117724889): group XIIB secretory phospholipase A2-like protein isoform X1 [K01047; EC 3.1.1.4]
Pla2g2d (117708164): group IID secretory phospholipase A2 [K01047; EC 3.1.1.4]
Pla2g5 (117708642): calcium-dependent phospholipase A2 isoform X1 [K01047; EC 3.1.1.4]
Pla2g2a (117708643): phospholipase A2, membrane associated [K01047; EC 3.1.1.4]
Pla2g2f (117708930): group IIF secretory phospholipase A2 [K01047; EC 3.1.1.4]
Pla2g2c (117709431): putative inactive group IIC secretory phospholipase A2 [K01047; EC 3.1.1.4]
Pla2g2e (117709444): group IIE secretory phospholipase A2 [K01047; EC 3.1.1.4]
117709810: group 10 secretory phospholipase A2 isoform X1 [K01047; EC 3.1.1.4]
Pla2g3 (117713058): group 3 secretory phospholipase A2 [K01047; EC 3.1.1.4]
Clps (117724764): colipase isoform X1 [K14460]
Cd36 (117720312): platelet glycoprotein 4 [K06259]
Got2 (117723196): aspartate aminotransferase, mitochondrial [K14455; EC 2.6.1.1]
Fabp2 (117707694): fatty acid-binding protein, intestinal [K08751]
Fabp1 (117715626): fatty acid-binding protein, liver [K08750]
Slc27a4 (117703108): long-chain fatty acid transport protein 4 [K08745; EC 6.2.1.-]
Slc27a1 (117721619): long-chain fatty acid transport protein 1 [K08745; EC 6.2.1.-]
Agpat1 (117724840): 1-acyl-sn-glycerol-3-phosphate acyltransferase alpha isoform X1 [K13509; EC 2.3.1.51]
Agpat2 (117711118): 1-acyl-sn-glycerol-3-phosphate acyltransferase beta [K13509; EC 2.3.1.51]
Plpp1 (117723770): phospholipid phosphatase 1 isoform X1 [K01080; EC 3.1.3.4, 3.1.3.113, 3.1.3.114, 3.1.3.115]
Plpp3 (117708548): phospholipid phosphatase 3 [K01080; EC 3.1.3.4, 3.1.3.113, 3.1.3.114, 3.1.3.115]
Plpp2 (117696280): phospholipid phosphatase 2 isoform X1 [K01080; EC 3.1.3.4, 3.1.3.113, 3.1.3.114, 3.1.3.115]
Mogat2 (117717534): 2-acylglycerol O-acyltransferase 2 [K14457; EC 2.3.1.22]
Dgat1 (117718503): diacylglycerol O-acyltransferase 1 [K11155; EC 2.3.1.20, 2.3.1.75, 2.3.1.76]
Dgat2 (117696383): diacylglycerol O-acyltransferase 2 [K11160; EC 2.3.1.20, 2.3.1.75]
Scarb1 (117697846): scavenger receptor class B member 1 isoform X1 [K13885]
Npc1l1 (117712912): NPC1-like intracellular cholesterol transporter 1 [K14461]
Acat1 (117699323): acetyl-CoA acetyltransferase, mitochondrial [K00626; EC 2.3.1.9]
117700139: acetyl-CoA acetyltransferase, cytosolic-like [K00626; EC 2.3.1.9]
117700241: acetyl-CoA acetyltransferase, cytosolic [K00626; EC 2.3.1.9]
Abcg5 (117717135): ATP-binding cassette sub-family G member 5 [K05683]
Abcg8 (117717154): ATP-binding cassette sub-family G member 8 isoform X1 [K05684]
Apoa4 (117699343): apolipoprotein A-IV [K08760]
Apob (117717065): apolipoprotein B-100 [K14462]
Mttp (117707255): microsomal triglyceride transfer protein large subunit [K14463]
Apoa1 (117699369): apolipoprotein A-I [K08757]
Abca1 (117708490): phospholipid-transporting ATPase ABCA1 [K05641]

## Compounds on the reference map, across all species
CoA; Acyl-CoA; Fatty acid; Diacylglycerol; Cholesterol; Phosphatidate; Triacylglycerol; 1-Acyl-sn-glycerol 3-phosphate; Phospholipid; Bile salt; 1-Acylglycerol; 2-Acylglycerol; Cholesterol ester

This pathway is Fat digestion and absorption - Arvicanthis niloticus (African grass rat).
KEGG pathway anu04975
Class: Organismal Systems > Digestive system

Fat is an important energy source from food. More than 95% of dietary fat is long-chain triacylglycerols (TAG), the remaining being phospholipids (4.5%) and sterols. In the small intestine lumen, dietary TAG is hydrolyzed to fatty acids (FA) and monoacylglycerols (MAG) by pancreatic lipase. These products are then emulsified with the help of phospholipids (PL) and bile acids (BA) present in bile to form micelles. Free FAs and MAGs are taken up by the enterocyte where they are rapidly resynthesized in endoplasmic reticulum (ER) to form TAG. PLs from the diet as well as bile - mainly LPA - too are absorbed by the enterocyte and are acylated to form phosphatidic acid (PA), which is also converted into TAG. Absorbed cholesterol (CL) is acylated to cholesterol esters (CE). Within the ER, TAG joins CE and apolipoprotein B (ApoB) to form chylomicrons that enter circulation through the lymph.

## Related pathways
Glycerolipid metabolism; Tight junction; Pancreatic secretion; Bile secretion
